One subsystem of Path2Models BMID000000141403, a genome-scale metabolic model of Burkholderia ambifaria (strain MC40-6): 10 reactions and 41 genes.
The model assigns no subsystems; reactions are grouped by the KEGG pathway of their KEGG reaction, so a group may be only a fragment of its pathway. Arrows are two-way because the pipeline did not curate directions.

- H(+) + NADH(2-) + biphenyl + dioxygen ⇌ (1S,2R)-3-phenylcyclohexa-3,5-diene-1,2-diol + NAD(+) in the intracellular. biphenyl,NADH2:oxygen oxidoreductase (2,3-hydroxylating) (EC 1.14.12.18), encoded by BamMC406_3669 or BamMC406_3670 or BamMC406_4558 or BamMC406_4570.
- H(+) + biphenyl + dioxygen + NADPH ⇌ (1S,2R)-3-phenylcyclohexa-3,5-diene-1,2-diol + NADP(+) in the intracellular. biphenyl,NADH:oxygen oxidoreductase (2,3-hydroxylating) (EC 1.14.12.18), encoded by BamMC406_3669 or BamMC406_3670 or BamMC406_4558 or BamMC406_4570.
- H(+) + dioxygen + NADPH + 4-chlorobiphenyl ⇌ NADP(+) + (1S,2R)-3-(4-chlorophenyl)cyclohexa-3,5-diene-1,2-diol in the intracellular. R05262 (EC 1.14.12.18), encoded by BamMC406_3669 or BamMC406_3670 or BamMC406_4558 or BamMC406_4570.
- H(+) + NADH(2-) + dioxygen + 4-chlorobiphenyl ⇌ (1S,2R)-3-(4-chlorophenyl)cyclohexa-3,5-diene-1,2-diol + NAD(+) in the intracellular. biphenyl,NADH:oxygen oxidoreductase (2,3-hydroxylating) (EC 1.14.12.18), encoded by BamMC406_3669 or BamMC406_3670 or BamMC406_4558 or BamMC406_4570.
- 2 H(+) + NADH(2-) + salicylate + dioxygen ⇌ CO(2) + catechol + H2O + NAD(+) in the intracellular. salicylate,NADH:oxygen oxidoreductase (1-hydroxylating, decarboxylating) (EC 1.14.13.1), encoded by BamMC406_4498 or MetaCyc_GH38_4575_MONOMER.
- H(+) + (3E)-2-oxohex-3-enedioate ⇌ CO(2) + 2-Hydroxy-2,4-pentadienoate in the intracellular. 4-Oxalocrotonate carboxy-lyase (EC 4.1.1.77), encoded by MetaCyc_GH38_4209_MONOMER.
- H2O + 2-Hydroxy-2,4-pentadienoate ⇌ 4-hydroxy-2-oxopentanoate in the intracellular. R02601 (EC 4.2.1.-, 4.2.1.80), encoded by MetaCyc_GH38_5883_MONOMER or MetaCyc_GH38_6555_MONOMER.
- pyruvate + acetaldehyde ⇌ 4-hydroxy-2-oxopentanoate in the intracellular. 4-hydroxy-2-oxopentanoate pyruvate-lyase (acetaldehyde-forming) (EC 4.1.3.39), encoded by MetaCyc_GH38_4210_MONOMER.
- H(+) + NADH(2-) + acetyl-CoA(4-) ⇌ CoA + acetaldehyde + NAD(+) in the intracellular. acetaldehyde:NAD+ oxidoreductase (CoA-acetylating) (EC 1.2.1.10), encoded by MetaCyc_GH38_5711_MONOMER or MetaCyc_GH38_5867_MONOMER or MetaCyc_GH38_5890_MONOMER or MetaCyc_GH38_5946_MONOMER or MetaCyc_GH38_6137_MONOMER or MetaCyc_GH38_6154_MONOMER or MetaCyc_GH38_6211_MONOMER or MetaCyc_GH38_6393_MONOMER or MetaCyc_GH38_3213_MONOMER or MetaCyc_GH38_3300_MONOMER or MetaCyc_GH38_3482_MONOMER or MetaCyc_GH38_3750_MONOMER or MetaCyc_GH38_4106_MONOMER or MetaCyc_GH38_4375_MONOMER or MetaCyc_GH38_4730_MONOMER or MetaCyc_GH38_4920_MONOMER or MetaCyc_GH38_5238_MONOMER or MetaCyc_GH38_5289_MONOMER or MetaCyc_GH38_5547_MONOMER or MetaCyc_GH38_138_MONOMER or MetaCyc_GH38_1722_MONOMER or MetaCyc_GH38_2396_MONOMER or MetaCyc_GH38_2571_MONOMER or MetaCyc_GH38_2972_MONOMER or MetaCyc_GH38_3054_MONOMER.
- (3E)-2-oxohex-3-enedioate ⇌ (3E)-2-oxohex-3-enedioate in the intracellular. R03966 (EC 5.3.2.-, 5.3.2.6), encoded by BamMC406_3427 or BamMC406_4534 or MetaCyc_GH38_3501_MONOMER or MetaCyc_GH38_3597_MONOMER or MetaCyc_GH38_3827_MONOMER or MetaCyc_GH38_4611_MONOMER.

Subsystem: Dioxin degradation